Organism: Olea europaea
Source: MapMan bin assignment (PLAZA 5.0)

Regulator component (1):
Oeu021235.1

MapMan bin: Protein homeostasis > ubiquitin-proteasome system > ubiquitin-fold protein conjugation > Cullin-based ubiquitylation complexes > CUL4-DDB1 E3 ubiquitin ligase complexes > COP10-DET1 module
Identifier: 19.2.2.8.3.3
Parent bin: Protein homeostasis > ubiquitin-proteasome system > ubiquitin-fold protein conjugation > Cullin-based ubiquitylation complexes > CUL4-DDB1 E3 ubiquitin ligase complexes
Child terms with annotated genes: Protein homeostasis > ubiquitin-proteasome system > ubiquitin-fold protein conjugation > Cullin-based ubiquitylation complexes > CUL4-DDB1 E3 ubiquitin ligase complexes > COP10-DET1 module > regulator component DET1 (1)
